Organism: Solanum lycopersicum
Source: MapMan bin assignment (PLAZA 5.0)

Genes assigned to this bin (1):
- LOC101260134 (WD repeat-containing protein LWD1)

MapMan bin: Multi-process regulation > circadian clock system > morning element regulation > activation factor (LWD)
Identifier: 27.1.5.1
Parent bin: Multi-process regulation > circadian clock system > morning element regulation
